Organism: Vibrio comitans NBRC 102076. Proteins placed by automatic annotation (unreviewed entries).

Sub-pathway: agmatine from L-arginine
Step 1 of 1: arginine decarboxylase (EC 4.1.1.19). Genes: speA (VCO01S_23130, A0A4Y3IQT4)
  L-arginine + H(+) = agmatine + CO2 [RHEA:17641]

Pathway: agmatine biosynthesis (amine and polyamine biosynthesis) in Vibrio comitans NBRC 102076.
